DNA replication in Emergomyces pasteurianus Ep9510

Class: Genetic information processing. Proteins placed by automatic annotation (unreviewed entries).

Member: ribonucleoside-diphosphate reductase (EC 1.17.4.1). Genes: AJ78_05326 (A0A1J9PE75)
  a 2'-deoxyribonucleoside 5'-diphosphate + [thioredoxin]-disulfide + H2O = a ribonucleoside 5'-diphosphate + [thioredoxin]-dithiol [RHEA:23252]
